Protein lipoylation via endogenous pathway in Flavobacterium hercynium

Class: Protein modification. Proteins placed by automatic annotation (unreviewed entries).

Sub-pathway: protein N(6)-(lipoyl)lysine from octanoyl-[acyl-carrier-protein]
Step 1 of 2: lipoyl(octanoyl) transferase (EC 2.3.1.181). Genes: lipB (B0A66_21920, A0A226GQ59)
  octanoyl-[ACP] + L-lysyl-[protein] = N(6)-octanoyl-L-lysyl-[protein] + holo-[ACP] + H(+) [RHEA:17665]
Step 2 of 2: lipoyl synthase (EC 2.8.1.8). Genes: lipA (B0A66_09535, A0A226HED6)
  [[Fe-S] cluster scaffold protein carrying a second [4Fe-4S](2+) cluster] + N(6)-octanoyl-L-lysyl-[protein] + 2 oxidized [2Fe-2S]-[ferredoxin] + 2 S-adenosyl-L-methionine + 4 H(+) = [[Fe-S] cluster scaffold protein] + N(6)-[(R)-dihydrolipoyl]-L-lysyl-[protein] + 4 Fe(3+) + 2 hydrogen sulfide + 2 5'-deoxyadenosine + 2 L-methionine + 2 reduced [2Fe-2S]-[ferredoxin] [RHEA:16585]
